EMBL GEMs Haematospirillum jordaniae H5569: Nucleotide Metabolism
Organism: Haematospirillum jordaniae H5569
3 reactions and 3 genes.
The model file names no subsystems; reactions are grouped by the subsystem or pathway that their identifiers have in BiGG, VMH, KEGG or MetaCyc, so a group may be only a fragment of its pathway.

- AMP + Inorganic triphosphate <=> ADP + Diphosphate in the cytosol. Adenylate kinase (Inorganic triphosphate) (EC 2.7.4.3), encoded by AY555_RS00860.
- ATP + Ammonium + UTP => ADP + CTP + 2 H+ + Phosphate in the cytosol. CTP synthase  NH3 (EC 6.3.4.2), encoded by AY555_RS08875.
- H+ + H2O + 5-Methylcytosine <=> Ammonium + Thymine in the cytosol. 5-Methylcytosine aminohydrolase (EC 3.5.4.1), encoded by AY555_RS01860.

Genes: AY555_RS00860, AY555_RS08875, AY555_RS01860